Organism: Hordeum vulgare subsp. vulgare
Source: BarleyCyc enzyme list, placed on PMN pathways by enzyme name (computationally predicted pathway/genome database)

Reactions in order:
1. (2E,6E)-farnesyl diphosphate + 3-methylbut-3-en-1-yl diphosphate => geranylgeranyl diphosphate + diphosphate (EC 2.5.1.29)
   enzyme: geranylgeranyl diphosphate synthase, encoded by HORVU.MOREX.r3.3HG0283300, HORVU.MOREX.r3.2HG0131350, HORVU.MOREX.r3.5HG0534860, HORVU.MOREX.r3.5HG0534870, HORVU.MOREX.r3.6HG0555370, HORVU.MOREX.r3.1HG0079800, HORVU.MOREX.r3.6HG0602640

Genes (7): HORVU.MOREX.r3.3HG0283300, HORVU.MOREX.r3.2HG0131350, HORVU.MOREX.r3.5HG0534860, HORVU.MOREX.r3.5HG0534870, HORVU.MOREX.r3.6HG0555370, HORVU.MOREX.r3.1HG0079800, HORVU.MOREX.r3.6HG0602640

The pathway described above is: geranylgeranyl diphosphate biosynthesis

Identifier: PWY-5120
Synonyms: GGPP biosynthesis
Pathway class: Geranylgeranyl Diphosphate Biosynthesis
Part of: superpathway of phylloquinol biosynthesis; superpathway of geranylgeranyldiphosphate biosynthesis I (via mevalonate); superpathway of geranylgeranyl diphosphate biosynthesis II (via MEP)
Linked pathways: (2E,6E)-farnesyl diphosphate -> trans, trans-farnesyl diphosphate biosynthesis
Evidence in the reference record: computational

Summary (from the reference record of this pathway):
General Information: Geranylgeranyl pyrophosphate (GGPP) is a crucial compound involved in the biosynthesis of a variety of terpenoids including chlorophylls, carotenoids, tocopherols, plastoquinones, and the plant hormones gibberellin and abscisic acid [PMID 12427975]. Moreover, GGPP is also used in posttranslational modifications of proteins (geranylgeranylation) which is important for membrane adhesion as well as the function of some proteins [PMID 11500541, 16183844]. In plants, GGPP is synthesized in two compartments at least: the cytosol and plastids. In both these compartments the formation of GGPP from isopentenyl pyrophosphate (IPP) and dimethylallyl pyrophosphate (DMAPP) is achieved through the same sequence of reactions, but the origin of the IPP and DMAPP differs. In the plastid, these compounds come from the methylerythritol phosphate pathway I whereas in the cytosol, they come from the mevalonate pathway I. The metabolic fate of GGPP also differs in the two compartments. Cytosolic GGPP is primarily used for protein geranylgeranylation whereas plastidic GGPP is used as an input into many important metabolic pathways [PMID 12427975].
